RNA biosynthesis > RNA polymerase II-dependent transcription > RNA polymerase-II phosphorylation/dephosphorylation > group-I phosphatase
Populus trichocarpa, MapMan bin assignment (PLAZA 5.0)

Identifier: 15.3.2.2
Parent bin: RNA biosynthesis > RNA polymerase II-dependent transcription > RNA polymerase-II phosphorylation/dephosphorylation

Genes assigned to this bin (5):
- Potri.006G099302
- LOC18106307 (RNA polymerase II C-terminal domain phosphatase-like 2)
- LOC18102993 (RNA polymerase II C-terminal domain phosphatase-like 1)
- Potri.006G099402
- LOC7490819 (RNA polymerase II C-terminal domain phosphatase-like 1)
